Pathway: Arginine and proline metabolism - Coxiella-like endosymbiont of Amblyomma americanum
KEGG pathway ceq00330
Organism: Coxiella-like endosymbiont of Amblyomma americanum (Prokaryotes > Bacteria > other Gammaproteobacteria > unclassified Coxiellaceae)
Derived from the reference map by orthology, which does not show that the pathway is active here.
Only part of this genome's gene assignments is listed here.
Class: Metabolism > Amino acid metabolism

Reactions:
- Agmatine => Putrescine. Agmatine + H2O <=> Putrescine + Urea (R01157, EC 3.5.3.11). Catalysed by agmatinase: B1F76_01050.
